A KEGG organism pathway
Organism: Acidithiobacillus sulfuriphilus (Prokaryotes > Bacteria > other Pseudomonadota > Acidithiobacillus)
Derived from the reference map by orthology, which does not show that the pathway is active here.
Only part of this genome's gene assignments is listed here.

## Genes
* pnp (EC580_009860): polyribonucleotide nucleotidyltransferase [K00962; EC 2.7.7.8]
* ruvC (EC580_013355): crossover junction endodeoxyribonuclease RuvC [K01159; EC 3.1.21.10]
* dnaB (EC580_010285): replicative DNA helicase [K02314; EC 5.6.2.3]
* dnaG (EC580_001020): DNA primase [K02316; EC 2.7.7.101]
* polA (EC580_000500): DNA polymerase I [K02335; EC 2.7.7.7]
* dnaE (EC580_006935): DNA polymerase III subunit alpha [K02337; EC 2.7.7.7]
* dnaN (EC580_000010): DNA polymerase III subunit beta [K02338; EC 2.7.7.7]
* dnaQ (EC580_009835): DNA polymerase III subunit epsilon [K02342; EC 2.7.7.7]
* dnaX (EC580_007295): DNA polymerase III subunit gamma/tau [K02343; EC 2.7.7.7]
* ruvB (EC580_013365): holliday junction DNA helicase RuvB [K03551; EC 5.6.2.4]
* recA (EC580_005380): recombination protein RecA [K03553]
* recD (EC580_002275): exodeoxyribonuclease V alpha subunit [K03581; EC 3.1.11.5]
* recB (EC580_002270): exodeoxyribonuclease V beta subunit [K03582; EC 3.1.11.5]
* recC (EC580_002265): exodeoxyribonuclease V gamma subunit [K03583; EC 3.1.11.5]
* recO (EC580_006025): DNA repair protein RecO (recombination protein O) [K03584]
* recF (EC580_000015): DNA replication and repair protein RecF [K03629]
* recN (EC580_010515): DNA repair protein RecN (Recombination protein N) [K03631]
* recQ (EC580_003465): ATP-dependent DNA helicase RecQ [K03654; EC 5.6.2.4]
* recG (EC580_011280): ATP-dependent DNA helicase RecG [K03655; EC 5.6.2.4]
* recJ (EC580_012030): single-stranded-DNA-specific exonuclease [K07462; EC 3.1.-.-]

This pathway is Homologous recombination - Acidithiobacillus sulfuriphilus.
KEGG pathway asuu03440
Class: Genetic Information Processing > Replication and repair
